EMBL GEMs Myxococcus stipitatus DSM 14675: Anaplerotic Reactions
Organism: Myxococcus stipitatus DSM 14675
6 reactions and 8 genes.
The model file names no subsystems; reactions are grouped by the subsystem or pathway that their identifiers have in BiGG, VMH, KEGG or MetaCyc, so a group may be only a fragment of its pathway.

1. Isocitrate lyase (ICL), EC 4.1.3.1
   Isocitrate -> Glyoxylate + Succinate  (cytosol)
   Genes: WP_015352564.1

2. Malate synthase (MALS), EC 2.3.3.9
   Acetyl-CoA + Glyoxylate + H2O -> CoA + H+ + L-Malate  (cytosol)
   Genes: WP_015352563.1

3. Inorganic diphosphatase (PPA), EC 3.6.1.1
   H2O + Diphosphate -> H+ + 2 Phosphate  (cytosol)
   Genes: WP_015346479.1 or WP_015348436.1 or WP_015352467.1 or WP_044900602.1

4. Inorganic triphosphatase (PPA2), EC 3.6.1.25
   H2O + Inorganic triphosphate -> H+ + Phosphate + Diphosphate  (cytosol)
   Genes: WP_015352467.1 or WP_044900602.1

5. Phosphoenolpyruvate carboxylase (PPC), EC 4.1.1.31
   CO2 + H2O + Phosphoenolpyruvate -> H+ + Oxaloacetate + Phosphate  (cytosol)
   Genes: WP_015350570.1

6. Phosphoenolpyruvate carboxykinase (PPCK), EC 4.1.1.49
   ATP + Oxaloacetate -> ADP + CO2 + Phosphoenolpyruvate  (cytosol)
   Genes: WP_015346897.1